AGORA2 Methanobrevibacter smithii ATCC 35061: Glycerophospholipid metabolism
Organism: Methanobrevibacter smithii ATCC 35061
34 reactions and 4 genes.
Reactions are grouped by the subsystem they have in other AGORA2 strains.

1. glycerol-3-phosphate cytidylyltransferase (G3PCT), EC 2.7.7.39
   CTP + Glycerol 3-phosphate + proton => CDPglycerol + Diphosphate  (cytoplasm)
   Genes: peg.1506
   MetaNetX MNXR99874

2. Glycerol-3-Phosphate Dehydrogenase (NAD) (G3PD1), EC 1.1.1.94
   Glycerol 3-phosphate + Nicotinamide adenine dinucleotide <=> Dihydroxyacetone phosphate + proton + Nicotinamide adenine dinucleotide - reduced  (cytoplasm)
   MetaNetX MNXR2438

3. glycerol-3-phosphate dehydrogenase (NADP) (G3PD2), EC 1.1.1.94
   Glycerol 3-phosphate + Nicotinamide adenine dinucleotide phosphate => Dihydroxyacetone phosphate + proton + Nicotinamide adenine dinucleotide phosphate - reduced  (cytoplasm)
   Genes: peg.1531
   Rhea 11099; KEGG R00844; MetaNetX MNXR99877

4. GGGPS
   2-trans,6-trans,10-trans-geranylgeranyl diphosphate(3-) + Glycerol 3-phosphate => (S)-3-O-geranylgeranylglyceryl phosphate + Diphosphate  (cytoplasm)

5. DGGGPS
   2-trans,6-trans,10-trans-geranylgeranyl diphosphate(3-) + (S)-3-O-geranylgeranylglyceryl phosphate => Digeranylgeranylglyceryl phosphate + Diphosphate  (cytoplasm)

6. CDGGGS
   CTP + Digeranylgeranylglyceryl phosphate + proton => CDP-2,3-digeranylgeranyl-sn-glycerol + Diphosphate  (cytoplasm)

7. CDGGIPT
   CDP-2,3-digeranylgeranyl-sn-glycerol + myo-inositol => CMP + 2,3-di-O-geranyl-sn-glycero-1-phospho-myo-inositol + proton  (cytoplasm)

8. ATIH
   2,3-di-O-geranyl-sn-glycero-1-phospho-myo-inositol + 8 proton + 8 Nicotinamide adenine dinucleotide phosphate - reduced => 2,3-O-phytanyl-sn-glycero-1-phospho-myo-inositol + 8 Nicotinamide adenine dinucleotide phosphate  (cytoplasm)

9. Phosphatidylglycerol synthase (n-C12:0) (PGSA120), EC 2.7.8.5
   CDP-1,2-didodecanoylglycerol + Glycerol 3-phosphate => CMP + proton + Phosphatidylglycerophosphate (didodecanoyl, n-C12:0)  (cytoplasm)
   Genes: peg.609
   MetaNetX MNXR69692

10. Phosphatidylglycerol synthase (n-C14:0) (PGSA140), EC 2.7.8.5
   CDP-1,2-ditetradecanoylglycerol + Glycerol 3-phosphate => CMP + proton + Phosphatidylglycerophosphate (ditetradecanoyl, n-C14:0)  (cytoplasm)
   Genes: peg.609
   MetaNetX MNXR69693

11. Phosphatidylglycerol synthase (n-C14:1) (PGSA141), EC 2.7.8.5
   CDP-1,2-ditetradec-7-enoylglycerol + Glycerol 3-phosphate => CMP + proton + Phosphatidylglycerophosphate (ditetradec-7-enoyl, n-C14:1)  (cytoplasm)
   Genes: peg.609
   MetaNetX MNXR69694

12. Phosphatidylglycerol synthase (n-C16:0) (PGSA160), EC 2.7.8.5
   CDP-1,2-dihexadecanoylglycerol + Glycerol 3-phosphate => CMP + proton + Phosphatidylglycerophosphate (dihexadecanoyl, n-C16:0)  (cytoplasm)
   Genes: peg.609
   MetaNetX MNXR69695

13. Phosphatidylglycerol synthase (n-C16:1) (PGSA161), EC 2.7.8.5
   CDP-1,2-dihexadec-9-enoylglycerol + Glycerol 3-phosphate => CMP + proton + Phosphatidylglycerophosphate (dihexadec-9-enoyl, n-C16:1)  (cytoplasm)
   Genes: peg.609
   MetaNetX MNXR69697

14. Phosphatidylglycerol synthase (n-C18:0) (PGSA180), EC 2.7.8.5
   CDP-1,2-dioctadecanoylglycerol + Glycerol 3-phosphate => CMP + proton + Phosphatidylglycerophosphate (dioctadecanoyl, n-C18:0)  (cytoplasm)
   Genes: peg.609
   MetaNetX MNXR69698

15. Phosphatidylglycerol synthase (n-C18:1) (PGSA181), EC 2.7.8.5
   CDP-1,2-dioctadec-11-enoylglycerol + Glycerol 3-phosphate => CMP + proton + Phosphatidylglycerophosphate (dioctadec-11-enoyl, n-C18:1)  (cytoplasm)
   Genes: peg.609
   MetaNetX MNXR69699

16. anteisopentadecanoyl-CDPdiacylglycerolsn-glycerol-3-phosphate 3-phosphatidyltransferase (PGSAAI15), EC 2.7.8.5
   CDP-1,2-dianteisopentadecanoylglycerol (12-methyl-tetradecanoyl, anteiso-C15) + Glycerol 3-phosphate => CMP + proton + Phosphatidylglycerophosphate (12-methyl-tetradecanoyl, anteiso-C15)  (cytoplasm)
   Genes: peg.609
   MetaNetX MNXR28720

17. anteisoheptadecanoyl-CDPdiacylglycerolsn-glycerol-3-phosphate 3-phosphatidyltransferase (PGSAAI17), EC 2.7.8.5
   CDP-1,2-dianteisoheptadecanoylglycerol (14-methyl-hexadecanoyl, anteiso-C17) + Glycerol 3-phosphate => CMP + proton + Phosphatidylglycerophosphate (14-methyl-hexadecanoyl, anteiso-C17)  (cytoplasm)
   Genes: peg.609
   MetaNetX MNXR28717

18. isotetradecanoyl-CDPdiacylglycerolsn-glycerol-3-phosphate 3-phosphatidyltransferase (PGSAI14), EC 2.7.8.5
   CDP-1,2-diisotetradecanoylglycerol (12-methyl-tridecanoyl, iso-C14) + Glycerol 3-phosphate => CMP + proton + Phosphatidylglycerophosphate (12-methyltridecanoyl, iso-C14)  (cytoplasm)
   Genes: peg.609
   MetaNetX MNXR28718

19. isopentadecanoyl-CDPdiacylglycerolsn-glycerol-3-phosphate 3-phosphatidyltransferase (PGSAI15), EC 2.7.8.5
   CDP-1,2-diisopentadecanoylglycerol (13-methyl-tetradecanoyl, iso-C15) + Glycerol 3-phosphate => CMP + proton + Phosphatidylglycerophosphate (13-methyltetradecanoyl, iso-C15)  (cytoplasm)
   Genes: peg.609
   MetaNetX MNXR28719

20. isohexadecanoyl-CDPdiacylglycerolsn-glycerol-3-phosphate 3-phosphatidyltransferase (PGSAI16), EC 2.7.8.5
   CDP-1,2-diisohexadecanoylglycerol (14-methyl-pentadecanoyl, iso-C16) + Glycerol 3-phosphate => CMP + proton + Phosphatidylglycerophosphate (14-methylpentadecanoyl, iso-C16)  (cytoplasm)
   Genes: peg.609
   MetaNetX MNXR28721

21. isoheptadecanoyl-CDPdiacylglycerolsn-glycerol-3-phosphate 3-phosphatidyltransferase (PGSAI17), EC 2.7.8.5
   CDP-1,2-diisoheptadecanoylglycerol (15-methyl-hexadecanoyl, iso-C17) + Glycerol 3-phosphate => CMP + proton + Phosphatidylglycerophosphate (15-methyl-hexadecanoyl, iso-C17)  (cytoplasm)
   Genes: peg.609
   MetaNetX MNXR28716

22. Phosphatidylserine syntase (n-C12:0) (PSSA120), EC 2.7.8.8
   CDP-1,2-didodecanoylglycerol + L-serine => CMP + proton + phosphatidylserine (didodecanoyl, n-C12:0)  (cytoplasm)
   Genes: peg.979
   MetaNetX MNXR69812

23. Phosphatidylserine syntase (n-C14:0) (PSSA140), EC 2.7.8.8
   CDP-1,2-ditetradecanoylglycerol + L-serine => CMP + proton + phosphatidylserine (ditetradecanoyl, n-C14:0)  (cytoplasm)
   Genes: peg.979
   MetaNetX MNXR69813

24. Phosphatidylserine syntase (n-C14:1) (PSSA141), EC 2.7.8.8
   CDP-1,2-ditetradec-7-enoylglycerol + L-serine => CMP + proton + phosphatidylserine (ditetradec-7-enoyl, n-C14:1)  (cytoplasm)
   Genes: peg.979
   MetaNetX MNXR69814

25. Phosphatidylserine syntase (n-C16:0) (PSSA160), EC 2.7.8.8
   CDP-1,2-dihexadecanoylglycerol + L-serine => CMP + proton + phosphatidylserine (dihexadecanoyl, n-C16:0)  (cytoplasm)
   Genes: peg.979
   MetaNetX MNXR69815

26. Phosphatidylserine syntase (n-C16:1) (PSSA161), EC 2.7.8.8
   CDP-1,2-dihexadec-9-enoylglycerol + L-serine => CMP + proton + phosphatidylserine (dihexadec-9-enoyl, n-C16:1)  (cytoplasm)
   Genes: peg.979
   MetaNetX MNXR69816

27. Phosphatidylserine syntase (n-C18:0) (PSSA180), EC 2.7.8.8
   CDP-1,2-dioctadecanoylglycerol + L-serine => CMP + proton + phosphatidylserine (dioctadecanoyl, n-C18:0)  (cytoplasm)
   Genes: peg.979
   MetaNetX MNXR69817

28. Phosphatidylserine syntase (n-C18:1) (PSSA181), EC 2.7.8.8
   CDP-1,2-dioctadec-11-enoylglycerol + L-serine => CMP + proton + phosphatidylserine (dioctadec-11-enoyl, n-C18:1)  (cytoplasm)
   Genes: peg.979
   MetaNetX MNXR69818

29. anteisopentadecanoyl-CDPdiacylglycerol-serine O-phosphatidyltransferase (PSSAAI15), EC 2.7.8.8
   CDP-1,2-dianteisopentadecanoylglycerol (12-methyl-tetradecanoyl, anteiso-C15) + L-serine => CMP + proton + Phosphatidylserine (12-methyl-tetradecanoyl, anteiso-C15)  (cytoplasm)
   Genes: peg.979
   MetaNetX MNXR28687

30. anteisoheptadecanoyl-CDPdiacylglycerol-serine O-phosphatidyltransferase (PSSAAI17), EC 2.7.8.8
   CDP-1,2-dianteisoheptadecanoylglycerol (14-methyl-hexadecanoyl, anteiso-C17) + L-serine => CMP + proton + Phosphatidylserine (14-methyl-hexadecanoyl, anteiso-C17)  (cytoplasm)
   Genes: peg.979
   MetaNetX MNXR28684

31. isotetradecanoyl-CDPdiacylglycerol-serine O-phosphatidyltransferase (PSSAI14), EC 2.7.8.8
   CDP-1,2-diisotetradecanoylglycerol (12-methyl-tridecanoyl, iso-C14) + L-serine => CMP + proton + Phosphatidylserine (12-methyl-tridecanoyl, iso-C14)  (cytoplasm)
   Genes: peg.979
   MetaNetX MNXR28685

32. isopentadecanoyl-CDPdiacylglycerol-serine O-phosphatidyltransferase (PSSAI15), EC 2.7.8.8
   CDP-1,2-diisopentadecanoylglycerol (13-methyl-tetradecanoyl, iso-C15) + L-serine => CMP + proton + Phosphatidylserine (13-methyl-tetradecanoyl, iso-C15)  (cytoplasm)
   Genes: peg.979
   MetaNetX MNXR28686

33. isohexadecanoyl-CDPdiacylglycerol-serine O-phosphatidyltransferase (PSSAI16), EC 2.7.8.8
   CDP-1,2-diisohexadecanoylglycerol (14-methyl-pentadecanoyl, iso-C16) + L-serine => CMP + proton + Phosphatidylserine (14-methyl-pentadecanoyl, iso-C16)  (cytoplasm)
   Genes: peg.979
   MetaNetX MNXR28688

34. isoheptadecanoyl-CDPdiacylglycerol-serine O-phosphatidyltransferase (PSSAI17), EC 2.7.8.8
   CDP-1,2-diisoheptadecanoylglycerol (15-methyl-hexadecanoyl, iso-C17) + L-serine => CMP + proton + Phosphatidylserine (15-methyl-hexadecanoyl, iso-C17)  (cytoplasm)
   Genes: peg.979
   MetaNetX MNXR28683